A KEGG organism pathway
Organism: Amedibacterium intestinale JCM 30884 (Prokaryotes > Bacteria > other Bacillota > Amedibacterium)
Derived from the reference map by orthology, which does not show that the pathway is active here.

Reactions
  Propanoyl-CoA <=> Propenoyl-CoA. Electron-transferring flavoprotein + Propanoyl-CoA <=> Reduced electron-transferring flavoprotein + Propenoyl-CoA (R04432, EC 1.3.8.1). Catalysed by butyryl-CoA dehydrogenase: bcd2 (Aargi30884_03080).
  Propanoyl phosphate <=> Propanoyl-CoA. Propanoyl-CoA + Orthophosphate <=> Propanoyl phosphate + CoA (R00921, EC 2.3.1.8). Catalysed by phosphate acetyltransferase: eutD_1 (Aargi30884_21030), eutD_2 (Aargi30884_21040).
  2-Oxobutanoate <=> Propanoyl-CoA. 2-Oxobutanoate + CoA <=> Propanoyl-CoA + Formate (R06987, EC 2.3.1.54). Catalysed by formate C-acetyltransferase: pflB (Aargi30884_12240).
  Propanoate <=> Propanoyl-CoA. Acetyl-CoA + Propanoate <=> Acetate + Propanoyl-CoA (R00928, EC 2.8.3.1). Catalysed by propionate CoA-transferase: Aargi30884_03130.
  Propanoate <=> Propanoyl phosphate. ATP + Propanoate <=> ADP + Propanoyl phosphate (R01353, EC 2.7.2.1). Catalysed by acetate kinase: ackA (Aargi30884_03890).
  2-Hydroxybutanoic acid <=> 2-Oxobutanoate. 2-Hydroxybutanoic acid + NAD+ <=> 2-Oxobutanoate + NADH + H+ (R01000, EC 1.1.1.27). Catalysed by L-lactate dehydrogenase: ldh2 (Aargi30884_27360).
  Propane-1,2-diol <=> (S)-Lactaldehyde. Propane-1,2-diol + NAD+ <=> (S)-Lactaldehyde + NADH + H+ (R02257, EC 1.1.1.77). Catalysed by lactaldehyde reductase: fucO (Aargi30884_18520).
  (S)-Lactate <=> Lactoyl-CoA. Lactoyl-CoA + Propanoate <=> (S)-Lactate + Propanoyl-CoA (R01449, EC 2.8.3.1). Catalysed by propionate CoA-transferase: Aargi30884_03130.

The pathway described above: Propanoate metabolism - Amedibacterium intestinale JCM 30884
KEGG pathway aarg00640
Class: Metabolism > Carbohydrate metabolism
